Cagra.0824s0021 targets
Capsella grandiflora, PlantRegMap

Method: promoter motif matches that lie in conserved elements or pass the FunTFBS conservation filter

Targets with a functional binding site (FunTFBS) (49):
Cagra.0062s0034, Cagra.0114s0061, Cagra.0196s0004, Cagra.0503s0010, Cagra.0698s0031, Cagra.0698s0032, Cagra.0787s0011, Cagra.0799s0057, Cagra.0807s0008, Cagra.0824s0006, Cagra.0824s0007, Cagra.0888s0011, Cagra.0964s0004, Cagra.0993s0021, Cagra.10427s0021, Cagra.10427s0022, Cagra.1105s0003, Cagra.11546s0017, Cagra.1189s0048, Cagra.1226s0033, Cagra.1305s0030, Cagra.1508s0072, Cagra.1517s0045, Cagra.1597s0020, Cagra.16209s0004,
Cagra.1637s0004, Cagra.1725s0109, Cagra.1742s0025, Cagra.1957s0007, Cagra.2098s0043, Cagra.2238s0028, Cagra.2337s0005, Cagra.2374s0018, Cagra.2374s0019, Cagra.2387s0007, Cagra.2407s0002, Cagra.2407s0003, Cagra.2552s0027, Cagra.3086s0001, Cagra.3356s0037, Cagra.4306s0014, Cagra.4326s0004, Cagra.4395s0064, Cagra.4395s0143, Cagra.5414s0060, Cagra.5641s0070, Cagra.5647s0020, Cagra.6372s0005, Cagra.6845s0030

Targets with a motif in a conserved element (274):
Cagra.11220s0004, Cagra.1796s0007, Cagra.0004s0003, Cagra.5414s0025, Cagra.4243s0026, Cagra.4093s0031, Cagra.7234s0003, Cagra.0301s0111, Cagra.0159s0001, Cagra.0605s0038, Cagra.6845s0053, Cagra.2527s0002, Cagra.1383s0016, Cagra.1226s0078, Cagra.3501s0117, Cagra.1036s0002, Cagra.0004s0017, Cagra.2350s0064, Cagra.2925s0005, Cagra.6160s0020, Cagra.6845s0072, Cagra.4610s0001, Cagra.0578s0012, Cagra.0562s0047, Cagra.1085s0049,
Cagra.10399s0013, Cagra.12804s0011, Cagra.4247s0007, Cagra.9490s0007, Cagra.0891s0052, Cagra.1891s0028, Cagra.4610s0002, Cagra.7974s0004, Cagra.9785s0004, Cagra.0666s0009, Cagra.0263s0009, Cagra.1744s0008, Cagra.5770s0010, Cagra.2997s0002, Cagra.1671s0087, Cagra.2692s0018, Cagra.1655s0053, Cagra.1671s0274, Cagra.4006s0005, Cagra.15036s0055, Cagra.0716s0006, Cagra.0202s0028, Cagra.3924s0007, Cagra.0255s0031, Cagra.1561s0058,
Cagra.2231s0002, Cagra.3132s0013, Cagra.1508s0105, Cagra.0090s0019, Cagra.2692s0038, Cagra.7234s0004, Cagra.1225s0035, Cagra.4686s0006, Cagra.25155s0004, Cagra.3373s0009, Cagra.6164s0005, Cagra.2350s0068, Cagra.12428s0002, Cagra.1961s0067, Cagra.3166s0021, Cagra.1360s0006, Cagra.1597s0006, Cagra.2252s0009, Cagra.9217s0033, Cagra.2453s0015, Cagra.2692s0024, Cagra.2925s0004, Cagra.1062s0015, Cagra.1891s0021, Cagra.1655s0006,
Cagra.0248s0024, Cagra.0567s0013, Cagra.0568s0066, Cagra.3706s0052, Cagra.11220s0006, Cagra.0255s0032, Cagra.1696s0022, Cagra.2692s0039, Cagra.1393s0003, Cagra.3782s0010, Cagra.9501s0016, Cagra.0690s0042, Cagra.4153s0021, Cagra.0050s0034, Cagra.1225s0068, Cagra.1517s0004, Cagra.2179s0050, Cagra.1508s0023, Cagra.0434s0066, Cagra.2420s0001, Cagra.0434s0024, Cagra.15822s0007, Cagra.0056s0012, Cagra.1074s0001, Cagra.1725s0112,
Cagra.2991s0029, Cagra.0891s0077, Cagra.1725s0059, Cagra.7365s0005, Cagra.25917s0002, Cagra.3517s0059, Cagra.1671s0273, Cagra.0891s0051, Cagra.4306s0004, Cagra.0799s0102, Cagra.3954s0009, Cagra.3025s0005, Cagra.3706s0025, Cagra.2848s0019, Cagra.10399s0009, Cagra.1533s0005, Cagra.9490s0008, Cagra.0751s0031, Cagra.0690s0041, Cagra.2515s0071, Cagra.3501s0138, Cagra.6160s0021, Cagra.4909s0048, Cagra.7654s0006, Cagra.4169s0010,
Cagra.0926s0073, Cagra.1954s0005, Cagra.1884s0011, Cagra.0647s0002, Cagra.0402s0017, Cagra.23907s0009, Cagra.3356s0074, Cagra.0562s0029, Cagra.1597s0015, Cagra.1472s0013, Cagra.1013s0040, Cagra.2240s0032, Cagra.1562s0012, Cagra.2179s0045, Cagra.2098s0049, Cagra.1383s0046, Cagra.4395s0127, Cagra.0342s0057, Cagra.11928s0002, Cagra.25917s0003, Cagra.6943s0005, Cagra.0448s0048, Cagra.2418s0011, Cagra.0812s0014, Cagra.5249s0025,
Cagra.22718s0003, Cagra.0568s0109, Cagra.5414s0045, Cagra.0483s0075, Cagra.0334s0022, Cagra.6757s0001, Cagra.4538s0007, Cagra.3166s0058, Cagra.3790s0009, Cagra.2941s0001, Cagra.1195s0012, Cagra.1671s0409, Cagra.2306s0009, Cagra.0884s0003, Cagra.2783s0001, Cagra.0090s0020, Cagra.2230s0008, Cagra.4395s0028, Cagra.0824s0056, Cagra.4395s0015, Cagra.0568s0158, Cagra.0751s0018, Cagra.1179s0001, Cagra.1268s0039, Cagra.0558s0002,
Cagra.1642s0081, Cagra.1508s0059, Cagra.6181s0002, Cagra.4222s0013, Cagra.0876s0038, Cagra.1642s0055, Cagra.0248s0025, Cagra.1642s0086, Cagra.0666s0041, Cagra.4354s0011, Cagra.1393s0002, Cagra.2438s0036, Cagra.5414s0026, Cagra.1264s0008, Cagra.8346s0001, Cagra.3706s0026, Cagra.1725s0064, Cagra.3374s0004, Cagra.1433s0010, Cagra.6420s0007, Cagra.1954s0003, Cagra.2925s0008, Cagra.2489s0003, Cagra.1383s0017, Cagra.1655s0021,
Cagra.1085s0067, Cagra.3501s0018, Cagra.3182s0002, Cagra.0932s0015, Cagra.0612s0051, Cagra.4686s0012, Cagra.1629s0027, Cagra.1744s0002, Cagra.0569s0030, Cagra.0834s0010, Cagra.1655s0056, Cagra.0117s0006, Cagra.4909s0018, Cagra.1305s0003, Cagra.3364s0021, Cagra.1225s0104, Cagra.1508s0104, Cagra.0666s0017, Cagra.1968s0012, Cagra.0316s0071, Cagra.1742s0031, Cagra.7254s0003, Cagra.2961s0018, Cagra.8346s0003, Cagra.15509s0001,
Cagra.9490s0017, Cagra.3467s0018, Cagra.3356s0092, Cagra.3675s0008, Cagra.3807s0030, Cagra.0228s0027, Cagra.1131s0011, Cagra.0248s0058, Cagra.0824s0089, Cagra.2991s0035, Cagra.3568s0005, Cagra.2925s0044, Cagra.1310s0008, Cagra.0483s0030, Cagra.2329s0004, Cagra.1517s0003, Cagra.0096s0065, Cagra.10840s0016, Cagra.0402s0079, Cagra.1074s0002, Cagra.3598s0014, Cagra.3517s0013, Cagra.5770s0011, Cagra.0534s0014, Cagra.6254s0030,
Cagra.0090s0027, Cagra.3517s0006, Cagra.2406s0001, Cagra.0345s0001, Cagra.4395s0037, Cagra.1383s0015, Cagra.3517s0004, Cagra.1393s0001, Cagra.0068s0014, Cagra.4031s0013, Cagra.2350s0082, Cagra.0876s0039, Cagra.4396s0018, Cagra.6942s0001, Cagra.0263s0010, Cagra.0026s0048, Cagra.0567s0018, Cagra.1681s0047, Cagra.3954s0029, Cagra.3166s0046, Cagra.0612s0033, Cagra.1085s0086, Cagra.3346s0017, Cagra.1261s0003
